# Carbohydrate metabolism > nucleotide sugar biosynthesis > UDP-L-arabinose biosynthesis > salvage biosynthesis > L-arabinose kinase

Organism: Erigeron canadensis
Source: MapMan bin assignment (PLAZA 5.0)

Genes assigned to this bin (1):
- ECA246G1707

Identifier: 3.13.7.2.1
Parent bin: Carbohydrate metabolism > nucleotide sugar biosynthesis > UDP-L-arabinose biosynthesis > salvage biosynthesis
